Integrated stress response (ISR) signaling pathway - Vreelandella titanicae
KEGG pathway htt04156
Organism: Vreelandella titanicae (Prokaryotes > Bacteria > other Gammaproteobacteria > Vreelandella)
The steps and any description are KEGG's general ones. This genome's genes are matched to them by orthology.
Only part of this genome's gene assignments is listed here.
Class: Cellular Processes > Cell growth and death

Genes
- dnaK (HZS52_02610): molecular chaperone DnaK [K04043]
- groL (HZS52_18015): chaperonin GroEL [K04077; EC 5.6.1.7]
- htpG (HZS52_19440): molecular chaperone HtpG [K04079]
- HZS52_08060: gamma-glutamylcyclotransferase [K07232; EC 4.3.2.7]
